brassicicene C biosynthesis in Penicillium vulpinum
Subsystem of Pvulpinum (Penicillium-GEMs), a genome-scale metabolic model of Penicillium vulpinum. It holds 4 reactions and 6 genes.
The model file names no subsystems; reactions are grouped by the subsystem or pathway that their identifiers have in BiGG, VMH, KEGG or MetaCyc, so a group may be only a fragment of its pathway.

- oxygen + H+ + NADPH + fusicocca-2,10(14)-diene -> NADP+ + fusicocca-2,10(14)-diene-8beta-ol + H2O in the CCO-CYTOSOL. fusicocca-2,10(14)-diene 8-hydroxylase, encoded by PENSP8T00000007663 or PENSP8T00000008093.
- oxygen + fusicocca-2,10(14)-diene-8beta-ol + NADPH + H+ -> fusicocca-2,10(14)-diene-8beta,16-diol + H2O + NADP+ in the CCO-CYTOSOL. fusicocca-2,10(14)-diene-8beta-ol 16-hydroxylase, encoded by PENSP8T00000004473.
- fusicocca-2,10(14)-diene-8beta,16-diol + oxygen + 2-oxoglutarate -> fusicocca-1,10(14)-diene-3,8beta,16-triol + CO2 + succinate in the CCO-CYTOSOL. no name ENZRXN-22895, encoded by PENSP8T00000004148 or PENSP8T00000005180.
- S-adenosyl-L-methionine + fusicocca-1,10(14)-diene-3,8beta,16-triol -> S-adenosyl-L-homocysteine + fusicocca-1,10(14)-diene-16-(hydroxymethyl)-3,8beta-diol + H+ in the CCO-CYTOSOL. no name ENZRXN-22898, encoded by PENSP8T00000003279.